Organism: Megasphaera paucivorans. Proteins placed by automatic annotation (unreviewed entries).

Sub-pathway: L-cysteine from L-serine
Step 1 of 2: serine O-acetyltransferase (EC 2.3.1.30). Genes: SAMN05660299_01863 (A0A1G9XL57)
  L-serine + acetyl-CoA = O-acetyl-L-serine + CoA [RHEA:24560]
Step 2 of 2: cysteine synthase (EC 2.5.1.47). Genes: SAMN05660299_01862 (A0A1G9XL12)
  O-acetyl-L-serine + hydrogen sulfide = L-cysteine + acetate [RHEA:14829]

Pathway: L-cysteine biosynthesis (amino-acid biosynthesis) in Megasphaera paucivorans.
